Osmoregulated periplasmic glucan (OPG) biosynthesis in Pandoraea morbifera

Class: Glycan metabolism. Proteins placed by automatic annotation (unreviewed entries).

Other members. Genes: mdoG_1 (PMO31116_00943, A0A5E4SS92), opgH (PMO31116_01709, A0A5E4TZ22), mdoG_2 (PMO31116_01710, A0A5E4TZ41)
